Organism: Gossypium australe. Proteins placed by automatic annotation (unreviewed entries).

Member: beta-ketoacyl-[acyl-carrier-protein] synthase III (EC 2.3.1.180). Genes: fabH (EPI10_017884, A0A5B6UMA5), fabH (EPI10_025974, A0A5B6W3N1)
  malonyl-[ACP] + acetyl-CoA + H(+) = 3-oxobutanoyl-[ACP] + CO2 + CoA [RHEA:12080]
Member: 3-oxoacyl-[acyl-carrier-protein] reductase (EC 1.1.1.100). Genes: gbkr1 (EPI10_034257, A0A5B6U2R9)
  a (3R)-hydroxyacyl-[ACP] + NADP(+) = a 3-oxoacyl-[ACP] + NADPH + H(+) [RHEA:17397]
Member: very-long-chain 3-oxoacyl-CoA synthase (EC 2.3.1.199). Genes: EPI10_017654 (A0A5B6UCC9), EPI10_018700 (A0A5B6UES7), EPI10_000499 (A0A5B6V809), EPI10_003039 (A0A5B6VGC3), EPI10_011245 (A0A5B6W6Q9), EPI10_004599 (A0A5B6WM55), EPI10_030135 (A0A5B6WXL6), EPI10_033661 (A0A5B6X899), EPI10_033890 (A0A5B6XAR1)
  a very-long-chain acyl-CoA + malonyl-CoA + H(+) = a very-long-chain 3-oxoacyl-CoA + CO2 + CoA [RHEA:32727]
Member: very-long-chain (3R)-3-hydroxyacyl-CoA dehydratase (EC 4.2.1.134). Genes: EPI10_008422 (A0A5B6V4S5)
  a very-long-chain (3R)-3-hydroxyacyl-CoA = a very-long-chain (2E)-enoyl-CoA + H2O [RHEA:45812]
Other members. Genes: accB (EPI10_019032, A0A5B6UHN2), accB (EPI10_008654, A0A5B6V5J4)

Pathway: fatty acid biosynthesis (lipid metabolism) in Gossypium australe.
